A KEGG organism pathway
Organism: Microbacterium lemovicicum (Prokaryotes > Bacteria > Actinomycetota > Microbacterium)
Projected from a reference pathway through KEGG orthologs, so not all of it need apply to this organism.

## Interactions and regulation (reference wiring, genes placed by orthology)
- Orthophosphate is linked to senX3 (relation type not given).
- senX3 activates regX3 by phosphorylation.
- regX3 induces expression of phoA, pstS3 and senX3.
- Potassium cation activates kdpD.
- kdpD activates kdpE by phosphorylation.
- kdpE induces expression of kdpA, kdpB and kdpC.
- desK_2/desK_4 activates desR_1/desR_2 by phosphorylation.
- mtrB activates mtrA by phosphorylation.
- mtrA induces expression of dnaA.
- baeS_2 activates mprA by phosphorylation.
- mprA induces expression of yodJ/vanYB.

## Genes
- phoA (CVS47_00919): Alkaline phosphatase [K01077; EC 3.1.3.1]
- senX3 (CVS47_02244): Sensor-like histidine kinase senX3 [K07768; EC 2.7.13.3]
- regX3 (CVS47_02243): Sensory transduction protein regX3 [K07776]
- pstS3 (CVS47_02256): Phosphate-binding protein PstS3 [K02040]
- kdpD (CVS47_00091): Sensor protein KdpD [K07646; EC 2.7.13.3]
- kdpE (CVS47_00092): Transcriptional regulatory protein KdpE [K07667]
- kdpA (CVS47_00088): Potassium-transporting ATPase potassium-binding subunit [K01546]
- kdpB (CVS47_00089): Potassium-transporting ATPase ATP-binding subunit [K01547; EC 7.2.2.6]
- kdpC (CVS47_00090): Potassium-transporting ATPase KdpC subunit [K01548]
- ctaA (CVS47_01241): Heme [K02259; EC 1.17.99.9]
- degP (CVS47_01810): Periplasmic serine endoprotease DegP [K08372; EC 3.4.21.-]
- mtrB (CVS47_00783): Sensor histidine kinase MtrB [K07654; EC 2.7.13.3]
- mtrA (CVS47_00782): DNA-binding response regulator MtrA [K07670]
- dnaA (CVS47_00001): Chromosomal replication initiator protein DnaA [K02313]
- mprF_1 (CVS47_00038): Phosphatidylglycerol lysyltransferase [K14205; EC 2.3.2.3]
- baeS_2 (CVS47_02386): Signal transduction histidine-protein kinase BaeS [K18351; EC 2.7.13.3]
- mprA (CVS47_02385): Response regulator MprA [K18352]
- yodJ (CVS47_00147): Putative carboxypeptidase YodJ [K07260; EC 3.4.17.14]
- vanYB (CVS47_02384): D-alanyl-D-alanine carboxypeptidase [K07260; EC 3.4.17.14]
- citE (CVS47_01280): Citrate lyase subunit beta-like protein [K01644; EC 4.1.3.34]
- desK_2 (CVS47_00619): Sensor histidine kinase DesK [K07778; EC 2.7.13.3]
- desK_4 (CVS47_03347): Sensor histidine kinase DesK [K07778; EC 2.7.13.3]
- desR_1 (CVS47_00620): Transcriptional regulatory protein DesR [K07693]
- desR_2 (CVS47_03348): Transcriptional regulatory protein DesR [K07693]
- CVS47_01775: hypothetical protein [K02651]
- CVS47_01778: Putative conjugal transfer protein [K02283; EC 7.4.2.8]
- CVS47_02321: Putative conjugal transfer protein [K02283; EC 7.4.2.8]
- CVS47_01777: hypothetical protein [K12510]
- CVS47_02320: hypothetical protein [K12510]
- CVS47_01776: hypothetical protein [K12511]
- ipuC (CVS47_00260): Glutamate--isopropylamine ligase [K01915; EC 6.3.1.2]
- glnA_1 (CVS47_01458): Glutamine synthetase [K01915; EC 6.3.1.2]
- glnA_2 (CVS47_01460): Glutamine synthetase 2 [K01915; EC 6.3.1.2]
- glnA_3 (CVS47_01479): Glutamine synthetase [K01915; EC 6.3.1.2]
- glnA_4 (CVS47_01481): Glutamine synthetase 2 [K01915; EC 6.3.1.2]
- CVS47_01727: putative acetyl-CoA acetyltransferase [K00626; EC 2.3.1.9]
- dctA2 (CVS47_01047): C4-dicarboxylate transport protein 2 [K11103]
- ptp (CVS47_00503): Low molecular weight protein-tyrosine-phosphatase Ptp [K25307; EC 3.1.3.48]
- ptpA (CVS47_03256): putative low molecular weight protein-tyrosine-phosphatase [K25307; EC 3.1.3.48]
- cenA (CVS47_00482): Endoglucanase [K01179; EC 3.2.1.4]
- egl (CVS47_00501): Endoglucanase [K01179; EC 3.2.1.4]

The pathway described above: Two-component system - Microbacterium lemovicicum
KEGG pathway mlv02020
Class: Environmental Information Processing > Signal transduction
